Homologous recombination - Macadamia integrifolia (macadamia nut)
KEGG pathway ming03440
Organism: Macadamia integrifolia (macadamia nut) (Eukaryotes > Plants > Eudicots > Protea family)
Genes are placed on KEGG's reference pathway by orthology. The organism may not use every step.
Class: Genetic Information Processing > Replication and repair

Homologous recombination (HR) is essential for the accurate repair of DNA double-strand breaks (DSBs), potentially lethal lesions. HR takes place in the late S-G2 phase of the cell cycle and involves the generation of a single-stranded region of DNA, followed by strand invasion, formation of a Holliday junction, DNA synthesis using the intact strand as a template, branch migration and resolution. It is investigated that RecA/Rad51 family proteins play a central role. The breast cancer susceptibility protein Brca2 and the RecQ helicase BLM (Bloom syndrome mutated) are tumor suppressors that maintain genome integrity, at least in part, through HR.

## Interactions and regulation (reference wiring, genes placed by orthology)
  Key: -> activation, -| inhibition, => induced expression, =| repressed expression, --- binding, -+- dissociation, ..> indirect effect, -/- lost interaction, ... state change.
  122088485 [RAD50] --- 122092343 [MRE11]/122093710 [MRE11]
  122088485 [RAD50] is linked to 122083944 [NBN] (relation type not given)
  122090493 [BRIP1] --- 122057097 [TOPBP1] group (122057097 [TOPBP1], 122057858 [TOPBP1], 122083886 [TOPBP1], 122092045 [TOPBP1])
  122071969 [BABAM] --- 122072668 [BRE]; 122086684 [BRCC3]

## Genes
  122070415: single-stranded DNA-binding protein, mitochondrial-like [K03111]
  122078644: single-stranded DNA-binding protein, mitochondrial [K03111]
  122078709: uncharacterized protein LOC122078709 isoform X1 [K03111]
  122076668: DNA repair protein recA homolog 3, mitochondrial-like isoform X1 [K03553]
  122079233: DNA repair protein recA homolog 3, mitochondrial-like [K03553]
  122089087: DNA repair protein recA homolog 1, chloroplastic [K03553]
  122084916: DNA polymerase I A, chloroplastic/mitochondrial-like [K02335; EC 2.7.7.7]
  122091864: DNA polymerase I A, chloroplastic/mitochondrial-like [K02335; EC 2.7.7.7]
  122078478: ATP-dependent DNA helicase homolog RECG, chloroplastic isoform X1 [K03655; EC 5.6.2.4]
  122088485: DNA repair protein RAD50 isoform X1 [K10866; EC 3.6.-.-]
  122092343: double-strand break repair protein MRE11-like [K10865]
  122093710: LOW QUALITY PROTEIN: double-strand break repair protein MRE11 [K10865]
  122083944: nijmegen breakage syndrome 1 protein isoform X1 [K10867]
  122076805: serine/threonine-protein kinase ATM isoform X1 [K04728; EC 2.7.11.1]
  122071454: BRCA1-associated RING domain protein 1-like [K10683]
  122085091: protein BREAST CANCER SUSCEPTIBILITY 1 homolog [K10683]
  122087390: protein BREAST CANCER SUSCEPTIBILITY 1 homolog [K10683]
  122090493: Fanconi anemia group J protein homolog isoform X1 [K15362; EC 5.6.2.3]
  122057097: LOW QUALITY PROTEIN: BRCT domain-containing protein At4g02110 [K10728]
  122057858: DNA topoisomerase 2-binding protein 1-like isoform X1 [K10728]
  122083886: DNA topoisomerase 2-binding protein 1-A-like isoform X1 [K10728]
  122092045: BRCT domain-containing protein At4g02110-like [K10728]
  122071969: uncharacterized protein LOC122071969 [K20776]
  122072668: BRISC and BRCA1-A complex member 2 isoform X1 [K12173]
  122086684: uncharacterized protein LOC122086684 [K11864; EC 3.4.19.-]
  122065881: replication protein
  122076780: replication protein
  122077086: replication protein
  122082537: replication protein
  122072131: replication protein [K10739]
  122086480: replication protein [K10740]
  122064076: DNA repair protein RAD51 homolog [K04482]
  122081474: DNA repair protein RAD51 homolog [K04482]
  122057970: DNA repair protein RAD51 homolog 2 [K10869]
  122082882: DNA repair protein RAD51 homolog 3 [K10870]
  122087379: DNA repair protein RAD51 homolog 4 isoform X1 [K10871]
  122084084: DNA repair protein XRCC2 homolog isoform X1 [K10879]
  122066008: DNA repair protein XRCC3 homolog [K10880]
  122062945: protein CHROMATIN REMODELING 25 [K10875; EC 5.6.2.-]
  122074038: protein CHROMATIN REMODELING 35-like [K10875; EC 5.6.2.-]
  122075959: SNF2 domain-containing protein CLASSY 1-like [K10875; EC 5.6.2.-]
  122080821: SNF2 domain-containing protein CLASSY 3-like isoform X1 [K10875; EC 5.6.2.-]
  122086011: LOW QUALITY PROTEIN: SNF2 domain-containing protein CLASSY 3-like [K10875; EC 5.6.2.-]
  122091648: protein CHROMATIN REMODELING 35-like [K10875; EC 5.6.2.-]
  122063796: LOW QUALITY PROTEIN: DNA polymerase delta catalytic subunit [K02327; EC 2.7.7.7]
  122060960: DNA polymerase delta small subunit [K02328]
  122058582: uncharacterized protein LOC122058582 isoform X1 [K03504]
  122083814: uncharacterized protein LOC122083814 [K03505]
  122066070: ATP-dependent DNA helicase Q-like 3 isoform X1 [K10901; EC 5.6.2.4]
  122083388: ATP-dependent DNA helicase Q-like 4A isoform X1 [K10901; EC 5.6.2.4]
  122063143: DNA topoisomerase 3-beta [K03165; EC 5.6.2.1]
  122087958: crossover junction endonuclease MUS81 isoform X1 [K08991; EC 3.1.22.-]
  122088085: crossover junction endonuclease EME1B-like [K10882; EC 3.1.22.-]
